Pathway: Glycerophospholipid metabolism - Clostridium cochlearium
KEGG pathway ccoh00564
Organism: Clostridium cochlearium (Prokaryotes > Bacteria > Clostridia > Clostridium)
Projected from a reference pathway through KEGG orthologs, so not all of it need apply to this organism.
Class: Metabolism > Lipid metabolism

Phosphatidylethanolamine (PE) biosynthesis, PA => PS => PE (module M00093, complete in this genome)
1) Phosphatidate => CDP-diacylglycerol. CTP + Phosphatidate <=> Diphosphate + CDP-diacylglycerol (R01799, EC 2.7.7.41). Catalysed by phosphatidate cytidylyltransferase: cdsA (SAMEA4530647_1083).
2) CDP-diacylglycerol => Phosphatidylserine. CDP-diacylglycerol + L-Serine <=> CMP + Phosphatidylserine (R01800, EC 2.7.8.8). Catalysed by CDP-diacylglycerol---serine O-phosphatidyltransferase: SAMEA4530647_0214, SAMEA4530647_1179.
3) Phosphatidylserine => Phosphatidylethanolamine. Phosphatidylserine <=> Phosphatidylethanolamine + CO2 (R02055, EC 4.1.1.65). Catalysed by phosphatidylserine decarboxylase: psd (SAMEA4530647_0027).

Further reactions
  1,2-Diacyl-sn-glycerol => Phosphatidate. ATP + 1,2-Diacyl-sn-glycerol <=> ADP + Phosphatidate (R02240, EC 2.7.1.107). Catalysed by diacylglycerol kinase (ATP): dgkA (SAMEA4530647_1786).
  Phosphatidylcholine => Choline phosphate + 1,2-Diacyl-sn-glycerol. Phosphatidylcholine + H2O <=> 1,2-Diacyl-sn-glycerol + Choline phosphate (R01312, EC 3.1.4.3). Catalysed by phospholipase C: plc (SAMEA4530647_0814).
  sn-Glycero-3-phosphocholine => sn-Glycerol 3-phosphate + Choline. sn-Glycero-3-phosphocholine + H2O <=> Choline + sn-Glycerol 3-phosphate (R01030, EC 3.1.4.46). Catalysed by glycerophosphoryl diester phosphodiesterase: ugpQ (SAMEA4530647_1006).
  sn-Glycerol 3-phosphate <=> Glycerone phosphate. sn-Glycerol 3-phosphate + NAD+ <=> Glycerone phosphate + NADH + H+ (R00842, EC 1.1.1.94). Catalysed by glycerol-3-phosphate dehydrogenase (NAD(P)+): gpsA (SAMEA4530647_0918).
  1-Acyl-sn-glycerol 3-phosphate => Phosphatidate. Phosphatidate + CoA <=> 1-Acyl-sn-glycerol 3-phosphate + Acyl-CoA (R02241, EC 2.3.1.51). Catalysed by 1-acyl-sn-glycerol-3-phosphate acyltransferase: SAMEA4530647_0221, plsC (SAMEA4530647_0447).
  sn-Glycerol 3-phosphate <=> Glycerone phosphate. sn-Glycerol 3-phosphate + NADP+ <=> Glycerone phosphate + NADPH + H+ (R00844, EC 1.1.1.94). Catalysed by glycerol-3-phosphate dehydrogenase (NAD(P)+): gpsA.
  sn-Glycerol 3-phosphate <=> Glycerone phosphate. sn-Glycerol 3-phosphate + FAD <=> Glycerone phosphate + FADH2 (R00848, EC 1.1.5.3). Catalysed by glycerol-3-phosphate dehydrogenase: lhgO_1 (SAMEA4530647_1578), lhgO_2 (SAMEA4530647_2139).
  Phosphatidylethanolamine => Ethanolamine phosphate + 1,2-Diacyl-sn-glycerol. Phosphatidylethanolamine + H2O <=> 1,2-Diacyl-sn-glycerol + Ethanolamine phosphate (R02052, EC 3.1.4.3). Catalysed by phospholipase C: plc.
  sn-Glycero-3-phosphoethanolamine => Ethanolamine + sn-Glycerol 3-phosphate. sn-Glycero-3-phosphoethanolamine + H2O <=> Ethanolamine + sn-Glycerol 3-phosphate (R01470, EC 3.1.4.46). Catalysed by glycerophosphoryl diester phosphodiesterase: ugpQ.
  CDP-diacylglycerol => Phosphatidylglycerophosphate. CDP-diacylglycerol + sn-Glycerol 3-phosphate <=> CMP + Phosphatidylglycerophosphate (R01801, EC 2.7.8.5). Catalysed by CDP-diacylglycerol---glycerol-3-phosphate 3-phosphatidyltransferase: pgsA_1 (SAMEA4530647_1107).
  Phosphatidylglycerol => 1,2-Diacyl-sn-glycerol + 1,2-Diacyl-sn-glycerol. Phosphatidylglycerol + H2O <=> 1,2-Diacyl-sn-glycerol + sn-Glycerol 3-phosphate (R02027, EC 3.1.4.3). Catalysed by phospholipase C: plc.
  CDP-diacylglycerol + Phosphatidylglycerol => Cardiolipin. Phosphatidylglycerol + CDP-diacylglycerol <=> Cardiolipin + CMP (R02030, EC 2.7.8.41). Catalysed by cardiolipin synthase (CMP-forming): pgsA_2 (SAMEA4530647_2460).
  Phosphatidylglycerol => Cardiolipin. 2 Phosphatidylglycerol <=> Cardiolipin + Glycerol (R07390, EC 2.7.8.-). Catalysed by cardiolipin synthase A/B: cls (SAMEA4530647_0058).

Modules complete in this genome
  Phosphatidylethanolamine (PE) biosynthesis, PA => PS => PE (M00093)
